# Pinene, camphor and geraniol degradation - Flavisolibacter ginsenosidimutans
KEGG pathway fgg00907
Organism: Flavisolibacter ginsenosidimutans (Prokaryotes > Bacteria > Bacteroidota > Flavisolibacter)
The steps and any description are KEGG's general ones. This genome's genes are matched to them by orthology.
Class: Metabolism > Metabolism of terpenoids and polyketides

Reactions
3-Hydroxy-3-(4-methylpent-3-en-1-yl)glutaryl-CoA => 7-Methyl-3-oxo-6-octenoyl-CoA. 3-Hydroxy-3-(4-methylpent-3-en-1-yl)glutaryl-CoA <=> 7-Methyl-3-oxo-6-octenoyl-CoA + Acetate (R08090, EC 4.1.3.4). Catalysed by hydroxymethylglutaryl-CoA lyase: FSB75_03345.
7-Methyl-3-oxo-6-octenoyl-CoA => 5-Methylhex-4-enoyl-CoA. 7-Methyl-3-oxo-6-octenoyl-CoA + CoA <=> 5-Methylhex-4-enoyl-CoA + Acetyl-CoA (R08091, EC 2.3.1.16). Catalysed by acetyl-CoA acyltransferase: FSB75_20110.
5-Methyl-3-oxo-4-hexenoyl-CoA => 3-Methylcrotonyl-CoA. 5-Methyl-3-oxo-4-hexenoyl-CoA + CoA <=> 3-Methylcrotonyl-CoA + Acetyl-CoA (R08095, EC 2.3.1.16). Catalysed by acetyl-CoA acyltransferase: FSB75_20110.
Links (R)-(+)-Citronellal and Citronellate. (R)-(+)-Citronellal + NAD+ + H2O <=> Citronellate + NADH + H+ (R08087, EC 1.2.1.-). Catalysed by citronellol/citronellal dehydrogenase: FSB75_16015.
Links (S)-(-)-Citronellal and Citronellate. (S)-(-)-Citronellal + NAD+ + H2O <=> Citronellate + NADH + H+ (R08096, EC 1.2.1.-). Catalysed by citronellol/citronellal dehydrogenase: FSB75_16015.
Links beta-Citronellol and (R)-(+)-Citronellal. beta-Citronellol + NAD+ <=> (R)-(+)-Citronellal + NADH + H+ (R10125, EC 1.1.1.-). Catalysed by citronellol/citronellal dehydrogenase: FSB75_16015.
Links (-)-Citronellol and (S)-(-)-Citronellal. (-)-Citronellol + NAD+ <=> (S)-(-)-Citronellal + NADH + H+ (R10126, EC 1.1.1.-). Catalysed by citronellol/citronellal dehydrogenase: FSB75_16015.
